Chk1/Chk2(Cds1) mediated inactivation of Cyclin B:Cdk1 complex

Organism: Saccharomyces cerevisiae
Source: Reactome R-SCE-75035

Inferred computationally, by protein orthology, from the curated human pathway; names of forms and residue numbers follow that pathway's proteins.

Parent pathway: G2/M DNA damage checkpoint

Steps in order:

1. Phosphorylation of Cdc25C at Ser216 by CHEK2
MIH1(1-473) + ATP => ADP + phospho-MIH1(1-473) {O-phospho-L-serine at 216}
Compartment: nucleoplasm
Catalyst: p-S,3T-CHEK2 (RAD53), protein serine/threonine kinase activity (EC 2.7.11.-)
Where:
  p-S,3T-CHEK2 (RAD53): with O-phospho-L-threonine at 68, O-phospho-L-serine at 379, O-phospho-L-threonine at 383, O-phospho-L-threonine at 387
Evidence (PubMed): 10435585, 12766774
Follows, from another pathway: p-T68-CHEK2 autophosphorylates (in G2/M DNA damage checkpoint)
Followed by: step 2

2. p-S216-CDC25C translocates to the cytosol
phospho-MIH1(1-473) {O-phospho-L-serine at 216} [nucleoplasm] => phospho-MIH1(1-473) {O-phospho-L-serine at 216} [cytosol]
Evidence (PubMed): 10330186
Follows, from another pathway: Phosphorylation of Cdc25C at Ser 216 by Chk1 (in Activation of ATR in response to replication stress); p-T774-PKN1 phosphorylates CDC25C (in RHO GTPases activate PKNs)
Followed by: step 3

3. Association of p-S216-CDC25C with 14-3-3 proteins
YWHAE dimer + phospho-MIH1(1-473) {O-phospho-L-serine at 216} => p-S216-CDC25C:14-3-3 protein complex
Compartment: cytosol
Where:
  YWHAE dimer = complex of 2 Homologues of YWHAE
  Homologues of YWHAE = any of BMH1, BMH2
  p-S216-CDC25C:14-3-3 protein complex = complex of YWHAE dimer, phospho-MIH1(1-473) {O-phospho-L-serine at 216}
Evidence (PubMed): 9278512, 11313932, 10330186, 9889122
Follows, from another pathway: p-T774-PKN1 phosphorylates CDC25C (in RHO GTPases activate PKNs)

Participating genes (4): BMH1, BMH2, MIH1, RAD53